L-lysine degradation via saccharopine pathway in Vidua chalybeata

Class: Amino-acid degradation. Proteins placed by automatic annotation (unreviewed entries).

Sub-pathway: glutaryl-CoA from L-lysine
Step 1 of 6: saccharopine dehydrogenase (NAD(+), L-glutamate-forming) (EC 1.5.1.9); saccharopine dehydrogenase (NADP(+), L-lysine-forming) (EC 1.5.1.8). Genes: Aass (VIDCHA_R09189, A0A851KLY1)
  L-saccharopine + NAD(+) + H2O = (S)-2-amino-6-oxohexanoate + L-glutamate + NADH + H(+) [RHEA:24520]
  L-saccharopine + NADP(+) + H2O = L-lysine + 2-oxoglutarate + NADPH + H(+) [RHEA:19373]

Not placed at a step:
Other members. Genes: Dlst (VIDCHA_R05851, A0A851L8A6)
